AGORA2 Anaerotruncus colihominis ERR1022453: Glycolysis/gluconeogenesis
Organism: Anaerotruncus colihominis ERR1022453
28 reactions and 34 genes.

1. alcohol dehydrogenase (ethanol) (ALCD2x), EC 1.1.1.1, 1.1.1.71
   Ethanol + Nicotinamide adenine dinucleotide <=> Acetaldehyde + proton + Nicotinamide adenine dinucleotide - reduced  (cytosol)
   Genes: ERR1022453.contigs.RAST.CDS.1031 or ERR1022453.contigs.RAST.CDS.3605

2. Aldehyde Dehydrogenase (Acetaldehyde, NAD) (ALDD2x), EC 1.2.1.3, 1.2.1.5
   Acetaldehyde + Water + Nicotinamide adenine dinucleotide => Acetate + 2 proton + Nicotinamide adenine dinucleotide - reduced  (cytosol)
   Genes: ERR1022453.contigs.RAST.CDS.3963 or ERR1022453.contigs.RAST.CDS.3966

3. Acetyl Coenzyme A Synthetase (ACS), EC 6.2.1.1
   Acetate + ATP + Coenzyme A => Acetyl-CoA + AMP + Diphosphate  (cytosol)
   Genes: ERR1022453.contigs.RAST.CDS.3997 or ERR1022453.contigs.RAST.CDS.484

4. Enolase (ENO), EC 4.2.1.11
   D-Glycerate 2-phosphate <=> Water + Phosphoenolpyruvate  (cytosol)
   Genes: ERR1022453.contigs.RAST.CDS.3110

5. Pyruvate Kinase (PYK), EC 2.7.1.40
   ADP + proton + Phosphoenolpyruvate => ATP + Pyruvate  (cytosol)
   Genes: ERR1022453.contigs.RAST.CDS.3148 or ERR1022453.contigs.RAST.CDS.2369

6. L-Lactate Dehydrogenase (LDH_L), EC 1.1.1.27
   L-lactate + Nicotinamide adenine dinucleotide <=> proton + Nicotinamide adenine dinucleotide - reduced + Pyruvate  (cytosol)
   Genes: ERR1022453.contigs.RAST.CDS.2747 or ERR1022453.contigs.RAST.CDS.891

7. Pyruvate,phosphate dikinase. (PPDK), EC 2.7.9.1
   ATP + hydrogenphosphate + Pyruvate => AMP + proton + Phosphoenolpyruvate + Diphosphate  (cytosol)
   Genes: ERR1022453.contigs.RAST.CDS.3041

8. phosphoenolpyruvate synthase (PPS), EC 2.7.9.2
   ATP + Water + Pyruvate => AMP + 2 proton + Phosphoenolpyruvate + hydrogenphosphate  (cytosol)
   Genes: ERR1022453.contigs.RAST.CDS.2358

9. fructose-1-phosphate kinase (FRUK), EC 2.7.1.56
   ATP + D-Fructose 1-phosphate => ADP + D-Fructose 1,6-bisphosphate + proton  (cytosol)
   Genes: unknown gene and (ERR1022453.contigs.RAST.CDS.3805 or ERR1022453.contigs.RAST.CDS.3213)

10. Fructose-Bisphosphate Aldolase (FBA), EC 4.1.2.13
   D-Fructose 1,6-bisphosphate <=> Dihydroxyacetone phosphate + Glyceraldehyde 3-phosphate  (cytosol)
   Genes: ERR1022453.contigs.RAST.CDS.3212 or ERR1022453.contigs.RAST.CDS.3962 or ERR1022453.contigs.RAST.CDS.2318

11. Triose-Phosphate Isomerase (TPI), EC 5.3.1.1
   Dihydroxyacetone phosphate <=> Glyceraldehyde 3-phosphate  (cytosol)
   Genes: ERR1022453.contigs.RAST.CDS.1630 or ERR1022453.contigs.RAST.CDS.2970

12. Glyceraldehyde-3-Phosphate Dehydrogenase (GAPD), EC 1.2.1.12, 1.2.1.59
   Glyceraldehyde 3-phosphate + Nicotinamide adenine dinucleotide + hydrogenphosphate <=> 3-Phospho-D-glyceroyl phosphate + proton + Nicotinamide adenine dinucleotide - reduced  (cytosol)
   Genes: ERR1022453.contigs.RAST.CDS.3665

13. Phosphoglycerate Kinase (PGK), EC 2.7.2.3
   3-Phospho-D-glycerate + ATP <=> 3-Phospho-D-glyceroyl phosphate + ADP  (cytosol)
   Genes: ERR1022453.contigs.RAST.CDS.1629

14. Fructose-Bisphosphatase (FBP), EC 3.1.3.11
   D-Fructose 1,6-bisphosphate + Water => D-Fructose 6-phosphate + hydrogenphosphate  (cytosol)
   Genes: ERR1022453.contigs.RAST.CDS.1105

15. beta-D-Glucose 6-phosphate ketol-isomerase (G6PI3), EC 5.3.1.9
   beta-D-glucose 6-phosphate <=> D-Fructose 6-phosphate  (cytosol)
   Genes: ERR1022453.contigs.RAST.CDS.1326

16. Phosphofructokinase (PFK), EC 2.7.1.11
   ATP + D-Fructose 6-phosphate => ADP + D-Fructose 1,6-bisphosphate + proton  (cytosol)
   Genes: ERR1022453.contigs.RAST.CDS.2221 or ERR1022453.contigs.RAST.CDS.1385

17. Glucose-6-Phosphate Isomerase (PGI), EC 5.3.1.9
   D-Glucose 6-phosphate <=> D-Fructose 6-phosphate  (cytosol)
   Genes: ERR1022453.contigs.RAST.CDS.1326

18. aldose 1-epimerase (glucose), reversible (GALM1r), EC 5.1.3.3
   beta D-glucose <=> D-glucose  (cytosol)
   Genes: ERR1022453.contigs.RAST.CDS.3439

19. Hexokinase (D-Glucose:ATP) (HEX1), EC 2.7.1.1, 2.7.1.2
   ATP + D-glucose => ADP + D-Glucose 6-phosphate + proton  (cytosol)
   Genes: ERR1022453.contigs.RAST.CDS.2988

20. alpha-D-Glucose 6-phosphate ketol-isomerase (G6PI), EC 5.3.1.9
   D-Glucose 6-phosphate <=> beta-D-glucose 6-phosphate  (cytosol)
   Genes: ERR1022453.contigs.RAST.CDS.1326

21. Phosphoglucomutase (PGMT), EC 5.4.2.2, 5.4.2.5, 5.4.2.8
   D-Glucose 1-phosphate <=> D-Glucose 6-phosphate  (cytosol)

22. glucose-1-phosphate adenylyltransferase (GLGC), EC 2.7.7.27
   ATP + D-Glucose 1-phosphate + proton => ADP alpha-D-glucoside(2-) + Diphosphate  (cytosol)
   Genes: ERR1022453.contigs.RAST.CDS.3669 and ERR1022453.contigs.RAST.CDS.3668

23. ATPD-glucose 6-phosphotransferase (HEXb), EC 2.7.1.1
   ATP + beta D-glucose => ADP + beta-D-glucose 6-phosphate + proton  (cytosol)
   Genes: ERR1022453.contigs.RAST.CDS.2988

24. pyruvate dehydrogenase (dihydrolipoamide dehydrogenase) (PDHc), EC 1.8.1.4
   dihydrolipoamide + Nicotinamide adenine dinucleotide => proton + lipoamide + Nicotinamide adenine dinucleotide - reduced  (cytosol)
   Genes: ERR1022453.contigs.RAST.CDS.3127

25. Phosphoenolpyruvate Carboxykinase (GTP) (PEPCK), EC 4.1.1.32
   GTP + Oxaloacetate => Carbon dioxide + GDP + Phosphoenolpyruvate  (cytosol)
   Genes: ERR1022453.contigs.RAST.CDS.2625

26. Phosphofructokinase (PFK_2), EC 2.7.1.11
   ATP + D-Tagatose 6-phosphate => ADP + proton + D-Tagatose 1,6-biphosphate  (cytosol)
   Genes: ((ERR1022453.contigs.RAST.CDS.3805 or ERR1022453.contigs.RAST.CDS.3213) and unknown gene) or (ERR1022453.contigs.RAST.CDS.2221 or ERR1022453.contigs.RAST.CDS.1385)

27. Phosphoglycerate Mutase (PGM), EC 5.4.2.1, 5.4.2.11, 5.4.2.12
   D-Glycerate 2-phosphate <=> 3-Phospho-D-glycerate  (cytosol)
   Genes: ERR1022453.contigs.RAST.CDS.2683 or ERR1022453.contigs.RAST.CDS.1631

28. D-Glyceraldehyde:NAD+ Oxidoreductase Ec:1.2.1.3 (r0392)
   D-Glyceraldehyde + Water + Nicotinamide adenine dinucleotide <=> D-glycerate + 2 proton + Nicotinamide adenine dinucleotide - reduced  (cytosol)
   Genes: ERR1022453.contigs.RAST.CDS.3966 or ERR1022453.contigs.RAST.CDS.3963

Genes: ERR1022453.contigs.RAST.CDS.3997, ERR1022453.contigs.RAST.CDS.484, ERR1022453.contigs.RAST.CDS.1031, ERR1022453.contigs.RAST.CDS.3605, ERR1022453.contigs.RAST.CDS.3963, ERR1022453.contigs.RAST.CDS.3966, ERR1022453.contigs.RAST.CDS.3110, ERR1022453.contigs.RAST.CDS.3212, ERR1022453.contigs.RAST.CDS.3962, ERR1022453.contigs.RAST.CDS.2318, ERR1022453.contigs.RAST.CDS.1105, ERR1022453.contigs.RAST.CDS.3805, ERR1022453.contigs.RAST.CDS.3213, ERR1022453.contigs.RAST.CDS.1326, ERR1022453.contigs.RAST.CDS.3439, ERR1022453.contigs.RAST.CDS.3665, ERR1022453.contigs.RAST.CDS.3669, ERR1022453.contigs.RAST.CDS.3668, ERR1022453.contigs.RAST.CDS.2988, ERR1022453.contigs.RAST.CDS.2747, ERR1022453.contigs.RAST.CDS.891, ERR1022453.contigs.RAST.CDS.3127, ERR1022453.contigs.RAST.CDS.2625, ERR1022453.contigs.RAST.CDS.2221, ERR1022453.contigs.RAST.CDS.1385, ERR1022453.contigs.RAST.CDS.1629, ERR1022453.contigs.RAST.CDS.2683, ERR1022453.contigs.RAST.CDS.1631, ERR1022453.contigs.RAST.CDS.3041, ERR1022453.contigs.RAST.CDS.2358, ERR1022453.contigs.RAST.CDS.3148, ERR1022453.contigs.RAST.CDS.2369, ERR1022453.contigs.RAST.CDS.1630, ERR1022453.contigs.RAST.CDS.2970